AGORA2 Brevibacterium casei S18: Ubiquinone and other terpenoid-quinone biosynthesis
Organism: Brevibacterium casei S18
13 reactions and 12 genes.

1. 2-Octaprenyl-6-methoxy-benzoquinol methylase (OMBZLM), EC 2.1.1.201
   2-Octaprenyl-6-methoxy-1,4-benzoquinol + S-Adenosyl-L-methionine → 2-Octaprenyl-3-methyl-6-methoxy- 1,4-benzoquinol + S-Adenosyl-L-homocysteine + H+  (cytosol)
   Genes: 1229781.4.peg.2218

2. S-adenosylmethione:2-demthylmenaquinone methyltransferase (menaquinone 8) (AMMQT8r)
   2-Demethylmenaquinone 8 + S-Adenosyl-L-methionine ⇌ S-Adenosyl-L-homocysteine + H+ + Menaquinone 8  (cytosol)
   Genes: 1229781.4.2218.peg

3. 2-heptaprenyl-1,4-naphthoquinone methyltransferase (EC 2.1.1.163) (PHYQS), EC 2.1.1.-
   S-Adenosyl-L-methionine + Demethylphylloquinone ⇌ S-Adenosyl-L-homocysteine + H+ + phylloquinone  (cytosol)
   Genes: g.25726.CDS.2514 or g.25726.CDS.2514

4. 2-Octaprenylphenol hydroxylase (OPHHX)
   2-Octaprenylphenol + 0.5 O2 → 2-Octaprenyl-6-hydroxyphenol  (cytosol)
   Genes: 1229781.4.peg.3207

5. 2-succinyl-5-enolpyruvyl-6-hydroxy-3-cyclohexene-1-carboxylic-acid synthase (SEPHCHS), EC 2.2.1.9
   2-Oxoglutarate + H+ + Isochorismate → 2-Succinyl-5-enolpyruvyl-6-hydroxy-3-cyclohexene-1-carboxylate + CO2  (cytosol)
   Genes: 1229781.4.2216.peg

6. O-succinylbenzoate-CoA synthase (SUCBZS), EC 4.2.1.-
   2-Succinyl-6-hydroxy-2,4-cyclohexadiene-1-carboxylate → H2O + o-Succinylbenzoate  (cytosol)
   Genes: 1229781.4.2053.peg or 1229781.4.2915.peg

7. o-succinylbenzoate-CoA ligase (SUCBZL), EC 6.2.1.26
   ATP + CoA + o-Succinylbenzoate → AMP + Diphosphate + O-Succinylbenzoyl-CoA  (cytosol)
   Genes: 1229781.4.2917.peg

8. 1,4-dihydroxy-2-naphthoyl-CoA synthase (DHNAS)
   H+ + O-Succinylbenzoyl-CoA → 1,4-Dihydroxy-2-naphthoyl-CoA + H2O  (cytosol)
   Genes: 1229781.4.peg.2916

9. naphthoate synthase (NPHS), EC 4.1.3.36
   O-Succinylbenzoyl-CoA → CoA + 1,4-Dihydroxy-2-naphthoate  (cytosol)
   Genes: 1229781.4.2916.peg

10. 1,4-dihydroxy-2-naphthoate octaprenyltransferase (EC 2.5.1.74) (DHNAOPT)
   1,4-Dihydroxy-2-naphthoate + Phytyl diphosphate ⇌ CO2 + Demethylphylloquinone + H+ + Diphosphate  (cytosol)
   Genes: g.25726.CDS.2575

11. 1,4-dihydroxy-2-naphthoate octaprenyltransferase (DHNAOT)
   1,4-Dihydroxy-2-naphthoate + all-trans-Octaprenyl diphosphate → 2-Demethylmenaquinone 8 + CO2 + H+ + Diphosphate  (cytosol)
   Genes: 1229781.4.2918.peg

12. 1,4-dihydroxy-2-naphthoate octaprenyltransferase (DHNAOT4), EC 2.5.1.74
   1,4-Dihydroxy-2-naphthoate + H+ + all-trans-Octaprenyl diphosphate → 2-Demethylmenaquinol 8 + CO2 + Diphosphate  (cytosol)
   Genes: g.25726.CDS.2575

13. S-adenosylmethione:2-demthylmenaquinole methyltransferase (menaquinone 8) (AMMQLT8), EC 2.1.1.163
   2-Demethylmenaquinol 8 + S-Adenosyl-L-methionine → S-Adenosyl-L-homocysteine + H+ + Menaquinol 8  (cytosol)
   Genes: 1229781.4.peg.2218

Genes: 1229781.4.peg.2218, 1229781.4.2218.peg, g.25726.CDS.2575, 1229781.4.2918.peg, 1229781.4.peg.2916, 1229781.4.2916.peg, 1229781.4.peg.3207, g.25726.CDS.2514, 1229781.4.2216.peg, 1229781.4.2917.peg, 1229781.4.2053.peg, 1229781.4.2915.peg